A KEGG organism pathway
Organism: Mycolicibacterium fortuitum (Prokaryotes > Bacteria > Actinomycetota > Mycolicibacterium)
The steps and any description are KEGG's general ones. This genome's genes are matched to them by orthology.

Reactions
  1,2-Dichloroethane => 2-Chloroethanol. 1,2-Dichloroethane + H2O <=> 2-Chloroethanol + Hydrochloric acid (R05284, EC 3.8.1.5). Catalysed by haloalkane dehalogenase: XA26_57010.
  Chloroacetaldehyde => Chloroacetic acid. Chloroacetaldehyde + NAD+ + H2O <=> Chloroacetic acid + NADH + H+ (R05286, EC 1.2.1.3). Catalysed by aldehyde dehydrogenase (NAD+): XA26_02710, XA26_02880, XA26_07870, XA26_09880, XA26_20030, XA26_22250, XA26_24640, XA26_28610, XA26_41770, XA26_41870.
  Chloroacetic acid => Glycolate. Chloroacetic acid + H2O <=> Glycolate + Hydrochloric acid (R05287, EC 3.8.1.2). Catalysed by 2-haloacid dehalogenase: XA26_00820.
  trans-1,3-Dichloropropene => trans-3-Chloro-2-propene-1-ol. trans-1,3-Dichloropropene + H2O <=> trans-3-Chloro-2-propene-1-ol + Hydrochloric acid (R05367, EC 3.8.1.5). Catalysed by haloalkane dehalogenase: XA26_57010.
  trans-3-Chloro-2-propene-1-ol => trans-3-Chloroallyl aldehyde. trans-3-Chloro-2-propene-1-ol + NAD+ <=> trans-3-Chloroallyl aldehyde + NADH + H+ (R05233, EC 1.1.1.1). Catalysed by S-(hydroxymethyl)glutathione dehydrogenase / alcohol dehydrogenase: XA26_01600, XA26_09810; acetaldehyde dehydrogenase / alcohol dehydrogenase: XA26_02520; alcohol dehydrogenase, propanol-preferring: XA26_04170, XA26_20460, XA26_33660, XA26_38970.
  trans-3-Chloroallyl aldehyde => trans-3-Chloroacrylic acid. trans-3-Chloroallyl aldehyde + H2O <=> trans-3-Chloroacrylic acid + 2 H+ (R05237, EC 1.2.1.3). Catalysed by aldehyde dehydrogenase (NAD+): XA26_02710, XA26_02880, XA26_07870, XA26_09880, XA26_20030, XA26_22250, XA26_24640, XA26_28610, XA26_41770, XA26_41870.
  cis-1,3-Dichloropropene => cis-3-Chloro-2-propene-1-ol. cis-1,3-Dichloropropene + H2O <=> cis-3-Chloro-2-propene-1-ol + Hydrochloric acid (R05368, EC 3.8.1.5). Catalysed by haloalkane dehalogenase: XA26_57010.
  cis-3-Chloro-2-propene-1-ol => cis-3-Chloroallyl aldehyde. cis-3-Chloro-2-propene-1-ol + NAD+ <=> cis-3-Chloroallyl aldehyde + NADH + H+ (R05234, EC 1.1.1.1). Catalysed by S-(hydroxymethyl)glutathione dehydrogenase / alcohol dehydrogenase: XA26_01600, XA26_09810; acetaldehyde dehydrogenase / alcohol dehydrogenase: XA26_02520; alcohol dehydrogenase, propanol-preferring: XA26_04170, XA26_20460, XA26_33660, XA26_38970.
  cis-3-Chloroallyl aldehyde => cis-3-Chloroacrylic acid. cis-3-Chloroallyl aldehyde + H2O <=> cis-3-Chloroacrylic acid + 2 H+ (R05238, EC 1.2.1.3). Catalysed by aldehyde dehydrogenase (NAD+): XA26_02710, XA26_02880, XA26_07870, XA26_09880, XA26_20030, XA26_22250, XA26_24640, XA26_28610, XA26_41770, XA26_41870.

This pathway is Chloroalkane and chloroalkene degradation - Mycolicibacterium fortuitum.
KEGG pathway mft00625
Class: Metabolism > Xenobiotics biodegradation and metabolism
